Pentose phosphate pathway in Sporothrix brasiliensis 5110

Class: Carbohydrate degradation. Proteins placed by automatic annotation (unreviewed entries).

Sub-pathway: D-ribose 5-phosphate from D-ribulose 5-phosphate (non-oxidative stage)
Step 1 of 1: ribose-5-phosphate isomerase (EC 5.3.1.6). Genes: SPBR_03126 (A0A0C2F0F5)
  aldehydo-D-ribose 5-phosphate = D-ribulose 5-phosphate [RHEA:14657]

Sub-pathway: D-glyceraldehyde 3-phosphate and beta-D-fructose 6-phosphate from D-ribose 5-phosphate and D-xylulose 5-phosphate (non-oxidative stage)
Step 2 of 3: transaldolase (EC 2.2.1.2). Genes: SPBR_01684 (A0A0C2FK34)
  D-sedoheptulose 7-phosphate + D-glyceraldehyde 3-phosphate = D-erythrose 4-phosphate + beta-D-fructose 6-phosphate [RHEA:17053]

Sub-pathway: D-ribulose 5-phosphate from D-glucose 6-phosphate (oxidative stage)
Step 1 of 3: glucose-6-phosphate dehydrogenase (NADP(+)) (EC 1.1.1.49); glucose-6-phosphate dehydrogenase [NAD(P)(+)] (EC 1.1.1.363). Genes: SPBR_01368 (A0A0C2J3V3)
  D-glucose 6-phosphate + NADP(+) = 6-phospho-D-glucono-1,5-lactone + NADPH + H(+) [RHEA:15841]
Step 2 of 3: 6-phosphogluconolactonase (EC 3.1.1.31). Genes: SPBR_03153 (A0A0C2F081)
  6-phospho-D-glucono-1,5-lactone + H2O = 6-phospho-D-gluconate + H(+) [RHEA:12556]
Step 3 of 3: phosphogluconate dehydrogenase (NADP(+)-dependent, decarboxylating) (EC 1.1.1.44). Genes: SPBR_03457 (A0A0C2F7W1)
  6-phospho-D-gluconate + NADP(+) = D-ribulose 5-phosphate + CO2 + NADPH [RHEA:10116]

Sub-pathway: D-xylulose 5-phosphate from D-ribulose 5-phosphate (non-oxidative stage)
Step 1 of 1: ribulose-phosphate 3-epimerase (EC 5.1.3.1). Genes: SPBR_07782 (A0A0C2IS22)
  D-ribulose 5-phosphate = D-xylulose 5-phosphate [RHEA:13677]
